# Methane metabolism - Hahella aquimaris
KEGG pathway hahh00680
Organism: Hahella aquimaris (Prokaryotes > Bacteria > other Gammaproteobacteria > Hahella)
Projected from a reference pathway through KEGG orthologs, so not all of it need apply to this organism.
Class: Metabolism > Energy metabolism

## Serine biosynthesis, glycerate-3P => serine (module M00020, complete in this genome)
1. 3-Phospho-D-glycerate => 3-Phosphonooxypyruvate. 3-Phospho-D-glycerate + NAD+ <=> 3-Phosphonooxypyruvate + NADH + H+ (R01513, EC 1.1.1.95). Catalysed by D-3-phosphoglycerate dehydrogenase / 2-oxoglutarate reductase: serA (O5O45_18055).
2. 3-Phosphonooxypyruvate => O-Phospho-L-serine. O-Phospho-L-serine + 2-Oxoglutarate <=> 3-Phosphonooxypyruvate + L-Glutamate (R04173, EC 2.6.1.52). Catalysed by phosphoserine aminotransferase: serC (O5O45_02850).
3. O-Phospho-L-serine => L-Serine. O-Phospho-L-serine + H2O <=> L-Serine + Orthophosphate (R00582, EC 3.1.3.3). Catalysed by phosphoserine phosphatase: serB (O5O45_01005); phosphoserine / homoserine phosphotransferase: thrH (O5O45_13430).

## Formaldehyde assimilation, serine pathway (module M00346, partly present)
1. Glycine => L-Serine. 5,10-Methylenetetrahydrofolate + Glycine + H2O <=> Tetrahydrofolate + L-Serine (R00945, EC 2.1.2.1). Catalysed by glycine hydroxymethyltransferase: glyA (O5O45_30360), glyA (O5O45_08260).
2. L-Serine => Hydroxypyruvate. L-Serine + Glyoxylate <=> Hydroxypyruvate + Glycine (R00588, EC 2.6.1.45). Catalysed by alanine-glyoxylate transaminase / serine-glyoxylate transaminase / serine-pyruvate transaminase: O5O45_01270.
3. Hydroxypyruvate => D-Glycerate. D-Glycerate + NAD+ <=> Hydroxypyruvate + NADH + H+ (R01388, EC 1.1.1.29). Catalysed by glycerate dehydrogenase: O5O45_18635.
4. D-Glycerate => 2-Phospho-D-glycerate. Reaction R08572. No gene is listed for this step.
5. 2-Phospho-D-glycerate <=> Phosphoenolpyruvate. 2-Phospho-D-glycerate <=> Phosphoenolpyruvate + H2O (R00658, EC 4.2.1.11). Catalysed by enolase 1/2/3: eno (O5O45_17095).
6. Phosphoenolpyruvate => Oxaloacetate. Orthophosphate + Oxaloacetate <=> H2O + Phosphoenolpyruvate + CO2 (R00345, EC 4.1.1.31). Catalysed by phosphoenolpyruvate carboxylase: ppc (O5O45_17335).
7. Oxaloacetate => (S)-Malate. (S)-Malate + NAD+ <=> Oxaloacetate + NADH + H+ (R00342, EC 1.1.1.37). Catalysed by malate dehydrogenase: O5O45_16570.
8. (S)-Malate => L-Malyl-CoA. Reaction R01256. No gene is listed for this step.
9. L-Malyl-CoA => Glyoxylate. Reaction R00473. No gene is listed for this step.
10. Glyoxylate => Glycine. Reaction R00588 (O5O45_01270), as in step 2 of module M00346.

## Formaldehyde assimilation, xylulose monophosphate pathway (module M00344, partly present)
1. Formaldehyde => Glycerone. Reaction R01440. No gene is listed for this step.
2. Glycerone => Glycerone phosphate. Reaction R01011. No gene is listed for this step.
3. Glycerone phosphate <=> D-Fructose 1,6-bisphosphate. D-Fructose 1,6-bisphosphate <=> Glycerone phosphate + D-Glyceraldehyde 3-phosphate (R01068, EC 4.1.2.13). Catalysed by fructose-bisphosphate aldolase, class II: fba (O5O45_18555).
4. D-Fructose 1,6-bisphosphate => D-Fructose 6-phosphate. D-Fructose 1,6-bisphosphate + H2O <=> D-Fructose 6-phosphate + Orthophosphate (R00762, EC 3.1.3.11). Catalysed by fructose-1,6-bisphosphatase I: fbp (O5O45_28280).

## Further reactions
Acetate <=> Acetyl phosphate. ATP + Acetate <=> ADP + Acetyl phosphate (R00315, EC 2.7.2.1). Catalysed by acetate kinase: O5O45_15295.
Acetyl phosphate <=> Acetyl-CoA. Acetyl-CoA + Orthophosphate <=> CoA + Acetyl phosphate (R00230, EC 2.3.1.8). Catalysed by phosphate acetyltransferase: pta (O5O45_15300).
Acetate <=> Acetyl-CoA. ATP + Acetate + CoA <=> AMP + Diphosphate + Acetyl-CoA (R00235, EC 6.2.1.1). Catalysed by acetyl-CoA synthetase: acs (O5O45_02485), acs (O5O45_03725).
(2R)-3-Sulfolactate => 3-Sulfopyruvate. (2R)-3-Sulfolactate + NAD+ <=> 3-Sulfopyruvate + NADH + H+ (R07136, EC 1.1.1.37). Catalysed by malate dehydrogenase: O5O45_16570.
D-Fructose 6-phosphate => D-Fructose 1,6-bisphosphate. ATP + D-Fructose 6-phosphate <=> ADP + D-Fructose 1,6-bisphosphate (R00756, EC 2.7.1.11). Catalysed by ATP-dependent phosphofructokinase / diphosphate-dependent phosphofructokinase: O5O45_31175.
L-Serine => 5,10-Methylenetetrahydromethanopterin. L-Serine + 5,6,7,8-Tetrahydromethanopterin <=> 5,10-Methylenetetrahydromethanopterin + Glycine + H2O (R09099, EC 2.1.2.1). Catalysed by glycine hydroxymethyltransferase: glyA.
2-Phospho-D-glycerate <=> 3-Phospho-D-glycerate (R01518, EC 5.4.2.12). Catalysed by 2,3-bisphosphoglycerate-independent phosphoglycerate mutase: gpmI (O5O45_19370).
Pyruvate => Phosphoenolpyruvate. ATP + Pyruvate + H2O <=> AMP + Phosphoenolpyruvate + Orthophosphate (R00199, EC 2.7.9.2). Catalysed by pyruvate, water dikinase: ppsA (O5O45_04905), O5O45_19495.
S-(Hydroxymethyl)glutathione => S-Formylglutathione. S-(Hydroxymethyl)glutathione + NAD+ <=> S-Formylglutathione + NADH + H+ (R06983, EC 1.1.1.284). Catalysed by S-(hydroxymethyl)glutathione dehydrogenase / alcohol dehydrogenase: O5O45_18910.
S-Formylglutathione => Formate. S-Formylglutathione + H2O <=> Formate + Glutathione (R00527, EC 3.1.2.12). Catalysed by S-formylglutathione hydrolase: fghA (O5O45_18905).

## Modules complete in this genome
Serine biosynthesis, glycerate-3P => serine (M00020)
